Organism: Zea mays HP301
Source: MaizeGDB_E2P2_HP301 E2P2 pathway table (computationally predicted pathway/genome database)

Reaction steps:
1. GDP + a reduced thioredoxin => dGDP + an oxidized thioredoxin + H2O (EC 1.17.4.1)
   enzyme: ribonucleoside-diphosphate reductase, encoded by Zm00027ab078640, Zm00027ab276780, Zm00027ab285810, Zm00027ab380130, Zm00027ab384660, Zm00027ab420400
2. ATP + dGDP => ADP + dGTP (EC 2.7.4.6)
   enzyme: nucleoside-diphosphate kinase, encoded by Zm00027ab023710, Zm00027ab082060, Zm00027ab102910, Zm00027ab185170, Zm00027ab250440, Zm00027ab302990, Zm00027ab349910, Zm00027ab415960

Genes (14): Zm00027ab078640, Zm00027ab276780, Zm00027ab285810, Zm00027ab380130, Zm00027ab384660, Zm00027ab420400, Zm00027ab023710, Zm00027ab082060, Zm00027ab102910, Zm00027ab185170, Zm00027ab250440, Zm00027ab302990, Zm00027ab349910, Zm00027ab415960

This is the pathway guanosine deoxyribonucleotides de novo biosynthesis I

Identifier: PWY-7226
Pathway class: Guanosine Deoxyribonucleotide De Novo Biosynthesis
Linked pathways: GDP -> guanosine ribonucleotides de novo biosynthesis
Evidence in the reference record: experimental

Summary (from the reference record of this pathway):
Once the ribonucleoside GDP is formed (see guanosine ribonucleotides de novo biosynthesis), it can be reduced to the deoxy form dGDP by the enzyme ribonucleoside diphosphate reductase. This enzyme can only accept ribonucleoside diphosphates, and are inacative with the mono- or triphosphate forms. dGDP is phosphorylated to the DNA precursor dGTP by the broad-substrate range nucleoside diphosphate kinase. This pathway is universal, and is found in archaea, bacteria, plants, fungi and animals.
